MapMan bin: RNA processing > RNA modification > adenosine deamination
Species: Anthoceros agrestis
Database: MapMan bin assignment (PLAZA 5.0)
Identifier: 16.5.1
Parent bin: RNA processing > RNA modification
Child terms with annotated genes: RNA processing > RNA modification > adenosine deamination > tRNA adenosine deaminase (TAD1) (1); RNA processing > RNA modification > adenosine deamination > TAD2-TAD3 tRNA adenosine deaminase complex (1)

RNA processing > RNA modification > adenosine deamination > tRNA adenosine deaminase (TAD1) (1):
- AagrBONN_evm.TU.Sc2ySwM_362.160

RNA processing > RNA modification > adenosine deamination > TAD2-TAD3 tRNA adenosine deaminase complex (1):
AagrBONN_evm.TU.Sc2ySwM_344.1216
